Organism: Lactuca sativa
Source: MapMan bin assignment (PLAZA 5.0)

Genes assigned to this bin (1):
- Lsat_1_v5_gn_9_45901

MapMan bin: RNA processing > RNA surveillance > exosome complex > EXO9 core complex > component CSL4
Identifier: 16.4.1.1.8
Parent bin: RNA processing > RNA surveillance > exosome complex > EXO9 core complex
